Organism: Chryseobacterium polytrichastri. Proteins placed by automatic annotation (unreviewed entries).

Member: 6-carboxytetrahydropterin synthase (EC 4.1.2.50). Genes: SAMN05444267_100921 (A0A1M6W7Z3)
  7,8-dihydroneopterin 3'-triphosphate + H2O = 6-carboxy-5,6,7,8-tetrahydropterin + triphosphate + acetaldehyde + 2 H(+) [RHEA:27966]
Member: 7-carboxy-7-deazaguanine synthase (EC 4.3.99.3). Genes: queE (SAMN05444267_101389, A0A1M6YLA6)
  6-carboxy-5,6,7,8-tetrahydropterin + H(+) = 7-carboxy-7-carbaguanine + NH4(+) [RHEA:27974]

Pathway: 7-cyano-7-deazaguanine biosynthesis (purine metabolism) in Chryseobacterium polytrichastri.
